Organism: Trichodelitschia bisporula. Proteins placed by automatic annotation (unreviewed entries).

Other members. Genes: EJ06DRAFT_543312 (A0A6G1HVA2)

Pathway: ergosterol biosynthesis (steroid metabolism) in Trichodelitschia bisporula.
